Gluconeogenesis in Trichormus variabilis ATCC 29413

Class: Carbohydrate biosynthesis. Proteins placed by automatic annotation (unreviewed entries).

Member: pyruvate, water dikinase (EC 2.7.9.2). Genes: Ava_4569 (Q3M4C0), Ava_3841 (Q3M6E0), Ava_3388 (Q3M7P1)
  pyruvate + ATP + H2O = phosphoenolpyruvate + AMP + phosphate + 2 H(+) [RHEA:11364]
